Molybdopterin biosynthesis in Gloeobacter violaceus PCC 7421

Genome GCF_000011385.1 (Cyanobacteriota); 10 of 12 orthologous groups present.

- ModA, ABC-type molybdate transport system, periplasmic component (COG0725): GLL_RS22050 (WP_011144267.1, 255 aa)
- ModB, ABC-type molybdate transport system, permease component (COG4149): GLL_RS22045 (WP_011144266.1, 221 aa)
- MoaA, GTP 3',8-cyclase MoaA (COG2896; EC 4.1.99.22): GLL_RS15605 (WP_011143017.1, 325 aa)
- MoaC, Molybdenum cofactor biosynthesis enzyme MoaC (COG0315; EC 4.6.1.17): GLL_RS17435 (WP_197530031.1, 161 aa)
- MoaE, Molybdopterin synthase catalytic subunit MoaE (COG0314; EC 2.8.1.12): GLL_RS22490 (WP_011144350.1, 149 aa)
- MoaD, Molybdopterin synthase sulfur carrier subunit MoaD (COG1977; EC 2.8.1.12): GLL_RS10675 (WP_011142059.1, 91 aa), GLL_RS17600 (WP_011143402.1, 92 aa), GLL_RS22485 (WP_011144349.1, 81 aa)
- MobA, Molybdopterin-guanine dinucleotide biosynthesis protein A (COG0746; EC 2.7.7.77): GLL_RS00650 (WP_197530085.1, 207 aa)
- ThiF, Molybdopterin biosynthesis adenylyltransferase (COG0476; EC 2.7.7.80): GLL_RS17595 (WP_011143401.1, 395 aa)
- MoeA, Molybdopterin Mo-transferase (COG0303; EC 2.10.1.1): GLL_RS19280 (WP_011143728.1, 402 aa)
- MoaB, Molybdopterin adenylyltransferase MoaB/MogA (COG0521; EC 2.7.7.75): GLL_RS03470 (WP_011140668.1, 176 aa)
Not found in this genome: ModC (COG4148), MobB (COG1763)
